MapMan bin: RNA processing > organelle machinery > RNA modification > C-to-U RNA editing > PPR-type RNA editing factor activities > RNA editing factor (MEF21)
Species: Eucalyptus grandis
Database: MapMan bin assignment (PLAZA 5.0)
Identifier: 16.11.3.3.4.16
Parent bin: RNA processing > organelle machinery > RNA modification > C-to-U RNA editing > PPR-type RNA editing factor activities

Genes assigned to this bin (1):
- LOC104437746 (pentatricopeptide repeat-containing protein At2g20540)
